Amino sugar and nucleotide sugar metabolism - Desulfofarcimen acetoxidans
KEGG pathway dae00520
Organism: Desulfofarcimen acetoxidans (Prokaryotes > Bacteria > Clostridia > Desulfofarcimen)
Derived from the reference map by orthology, which does not show that the pathway is active here.
Class: Metabolism > Glycan biosynthesis and metabolism

[UDP-MurNAc biosynthesis, Fru-6P => UDP-MurNAc (module M00995, complete in this genome)]
Step 1: D-Fructose 6-phosphate => D-Glucosamine 6-phosphate. L-Glutamine + D-Fructose 6-phosphate <=> L-Glutamate + D-Glucosamine 6-phosphate (R00768, EC 2.6.1.16). Catalysed by glutamine---fructose-6-phosphate transaminase (isomerizing): Dtox_0606.
Step 2: D-Glucosamine 6-phosphate <=> alpha-D-Glucosamine 1-phosphate. alpha-D-Glucosamine 1-phosphate <=> D-Glucosamine 6-phosphate (R02060, EC 5.4.2.10). Catalysed by phosphoglucosamine mutase: Dtox_0605.
Step 3: alpha-D-Glucosamine 1-phosphate => N-Acetyl-alpha-D-glucosamine 1-phosphate. Acetyl-CoA + alpha-D-Glucosamine 1-phosphate <=> CoA + N-Acetyl-alpha-D-glucosamine 1-phosphate (R05332, EC 2.3.1.157). Catalysed by bifunctional UDP-N-acetylglucosamine pyrophosphorylase / glucosamine-1-phosphate N-acetyltransferase: Dtox_0205.
Step 4: N-Acetyl-alpha-D-glucosamine 1-phosphate => UDP-N-acetyl-alpha-D-glucosamine. UTP + N-Acetyl-alpha-D-glucosamine 1-phosphate <=> Diphosphate + UDP-N-acetyl-alpha-D-glucosamine (R00416, EC 2.7.7.23). Catalysed by bifunctional UDP-N-acetylglucosamine pyrophosphorylase / glucosamine-1-phosphate N-acetyltransferase: Dtox_0205.
Step 5: UDP-N-acetyl-alpha-D-glucosamine => UDP-N-acetyl-3-(1-carboxyvinyl)-D-glucosamine. Phosphoenolpyruvate + UDP-N-acetyl-alpha-D-glucosamine <=> UDP-N-acetyl-3-(1-carboxyvinyl)-D-glucosamine + Orthophosphate (R00660, EC 2.5.1.7). Catalysed by UDP-N-acetylglucosamine 1-carboxyvinyltransferase: Dtox_0072, Dtox_1058, Dtox_4163.
Step 6: UDP-N-acetyl-3-(1-carboxyvinyl)-D-glucosamine => UDP-N-acetylmuramate. UDP-N-acetylmuramate + NAD+ <=> UDP-N-acetyl-3-(1-carboxyvinyl)-D-glucosamine + NADH + H+ (R03191, EC 1.3.1.98). Catalysed by UDP-N-acetylmuramate dehydrogenase: Dtox_1057. Alternatively: UDP-N-acetylmuramate + NADP+ <=> UDP-N-acetyl-3-(1-carboxyvinyl)-D-glucosamine + NADPH + H+ (R03192, EC 1.3.1.98). Catalysed by UDP-N-acetylmuramate dehydrogenase: Dtox_1057.

[GDP-Man biosynthesis, Man => GDP-Man (module M01015, complete in this genome)]
Step 1: D-Mannose => D-Mannose 6-phosphate. ATP + D-Mannose <=> ADP + D-Mannose 6-phosphate (R01326, EC 2.7.1.1). Catalysed by hexokinase: Dtox_3946.
Step 2: D-Mannose 6-phosphate <=> D-Mannose 1-phosphate (R01818, EC 5.4.2.8). Catalysed by phosphomannomutase: Dtox_0895; mannose-1-phosphate guanylyltransferase / phosphomannomutase: Dtox_0788.
Step 3: D-Mannose 1-phosphate <=> GDP-mannose. GTP + D-Mannose 1-phosphate <=> Diphosphate + GDP-mannose (R00885, EC 2.7.7.13). Catalysed by mannose-1-phosphate guanylyltransferase / mannose-6-phosphate isomerase: Dtox_2845; mannose-1-phosphate guanylyltransferase / phosphomannomutase: Dtox_0788.

[UDP-GlcA/GalA biosynthesis, UDP-Glc => UDP-GlcA => UDP-GalA (module M00999, complete in this genome)]
Step 1: UDP-glucose => UDP-glucuronate. UDP-glucose + H2O + 2 NAD+ <=> UDP-glucuronate + 2 NADH + 2 H+ (R00286, EC 1.1.1.22). Catalysed by UDPglucose 6-dehydrogenase: Dtox_2846, Dtox_4079, Dtox_4084.
Step 2: UDP-glucuronate <=> UDP-D-galacturonate (R01385, EC 5.1.3.6). Catalysed by UDP-glucuronate 4-epimerase: Dtox_3989.

[UDP-Glc biosynthesis, Glc => UDP-Glc (module M00549, partly present)]
Step 1: alpha-D-Glucose => alpha-D-Glucose 6-phosphate. ATP + alpha-D-Glucose <=> ADP + alpha-D-Glucose 6-phosphate (R01786, EC 2.7.1.1). Catalysed by hexokinase: Dtox_3946.
Step 2: alpha-D-Glucose 6-phosphate <=> D-Glucose 1-phosphate. Reaction R00959. No gene is listed for this step.
Step 3: D-Glucose 1-phosphate <=> UDP-glucose. UTP + D-Glucose 1-phosphate <=> Diphosphate + UDP-glucose (R00289, EC 2.7.7.9). Catalysed by UTP--glucose-1-phosphate uridylyltransferase: Dtox_4112.

[Further reactions]
D-Fructose 6-phosphate <=> D-Mannose 6-phosphate. D-Mannose 6-phosphate <=> D-Fructose 6-phosphate (R00772, EC 5.3.1.8). Catalysed by glucose/mannose-6-phosphate isomerase: Dtox_3943; mannose-1-phosphate guanylyltransferase / mannose-6-phosphate isomerase: Dtox_2845.
UDP-glucose <=> UDP-alpha-D-galactose (R00291, EC 5.1.3.2). Catalysed by UDP-glucose 4-epimerase: Dtox_2851, Dtox_4061, Dtox_4083, Dtox_4306.
UDP-N-acetyl-alpha-D-glucosamine <=> UDP-N-acetyl-D-galactosamine (R00418, EC 5.1.3.7). Catalysed by UDP-N-acetylglucosamine/UDP-N-acetyl-alpha-D-glucosaminouronate 4-epimerase: Dtox_2855.
UDP-N-acetyl-alpha-D-glucosamine <=> UDP-N-acetyl-D-mannosamine (R00420, EC 5.1.3.14). Catalysed by UDP-N-acetylglucosamine 2-epimerase (non-hydrolysing): Dtox_4174.
D-Glucosamine => D-Glucosamine 6-phosphate. ATP + D-Glucosamine <=> ADP + D-Glucosamine 6-phosphate (R01961, EC 2.7.1.1). Catalysed by hexokinase: Dtox_3946.
alpha-D-Glucose 6-phosphate <=> beta-D-Fructose 6-phosphate (R02740, EC 5.3.1.9). Catalysed by glucose-6-phosphate isomerase: Dtox_3950; glucose/mannose-6-phosphate isomerase: Dtox_3943.
alpha-D-Glucose 6-phosphate <=> D-Fructose 6-phosphate (R13199, EC 5.3.1.9). Catalysed by glucose-6-phosphate isomerase: Dtox_3950; glucose/mannose-6-phosphate isomerase: Dtox_3943.
D-Glucose 1-phosphate <=> ADP-glucose. ATP + D-Glucose 1-phosphate <=> Diphosphate + ADP-glucose (R00948, EC 2.7.7.27). Catalysed by glucose-1-phosphate adenylyltransferase: Dtox_0819, Dtox_0820.
D-Glucose 1-phosphate => dTDP-glucose. dTTP + D-Glucose 1-phosphate <=> Diphosphate + dTDP-glucose (R02328, EC 2.7.7.24). Catalysed by glucose-1-phosphate thymidylyltransferase: Dtox_2860, Dtox_4130, Dtox_4141.
D-Fructose => D-Fructose 6-phosphate. ATP + D-Fructose <=> ADP + D-Fructose 6-phosphate (R00760, EC 2.7.1.1). Catalysed by hexokinase: Dtox_3946.

[Modules complete in this genome]
UDP-GlcNAc biosynthesis, prokaryotes, Fru-6P => UDP-GlcNAc (M00909)
UDP-MurNAc biosynthesis, Fru-6P => UDP-MurNAc (M00995)
UDP-GlcA/GalA biosynthesis, UDP-Glc => UDP-GlcA => UDP-GalA (M00999)
GDP-Man biosynthesis, Man => GDP-Man (M01015)
GDP-Man biosynthesis, Fru-6P => GDP-Man (M01000)
